Selenocysteinyl-tRNA(Sec) biosynthesis in Streptomyces cellostaticus

Class: Aminoacyl-tRNA biosynthesis. Proteins placed by automatic annotation (unreviewed entries).

Sub-pathway: L-seryl-tRNA(Sec) from L-serine and tRNA(Sec)
Step 1 of 1: serine--tRNA ligase (EC 6.1.1.11). Genes: serS (AQI88_19290, A0A101NKT2)
  tRNA(Ser) + L-serine + ATP = L-seryl-tRNA(Ser) + AMP + diphosphate + H(+) [RHEA:12292]
  tRNA(Sec) + L-serine + ATP = L-seryl-tRNA(Sec) + AMP + diphosphate + H(+) [RHEA:42580]

Sub-pathway: selenocysteinyl-tRNA(Sec) from L-seryl-tRNA(Sec) (bacterial route)
Step 1 of 1: L-seryl-tRNA(Sec) selenium transferase (EC 2.9.1.1). Genes: selA (AQI88_17080, A0A124HCT1)
  L-seryl-tRNA(Sec) + selenophosphate + H(+) = L-selenocysteinyl-tRNA(Sec) + phosphate [RHEA:22728]
